Phospholipid metabolism in Hydrogenoanaerobacterium saccharovorans

Class: Lipid metabolism. Proteins placed by automatic annotation (unreviewed entries).

Member: acyl phosphate:glycerol-3-phosphate acyltransferase (EC 2.3.1.275). Genes: plsY (SAMN05216180_2483, A0A1H8D547)
  an acyl phosphate + sn-glycerol 3-phosphate = a 1-acyl-sn-glycero-3-phosphate + phosphate [RHEA:34075]
Member: phosphate acyltransferase (EC 2.3.1.274). Genes: plsX (SAMN05216180_0831, A0A1H7ZQX8)
  a fatty acyl-[ACP] + phosphate = an acyl phosphate + holo-[ACP] [RHEA:42292]
